Organism: Physcomitrium patens
Source: MapMan bin assignment (MapMan store resource 542)

Genes assigned to this bin (2):
- pp3c10_17500v3.1
- pp3c3_25870v3.1

MapMan bin: RNA biosynthesis > RNA polymerase II-dependent transcription > transcription initiation > TATA box-binding protein (TBP) regulation > NC2 regulator heterodimer > component beta
Identifier: 15.3.3.6.1.2
Parent bin: RNA biosynthesis > RNA polymerase II-dependent transcription > transcription initiation > TATA box-binding protein (TBP) regulation > NC2 regulator heterodimer
